MapMan bin: RNA processing > pre-mRNA splicing > spliceosome-associated non-snRNP MOS4-associated complex (MAC) > associated components
Species: Sorghum bicolor
Database: MapMan bin assignment (PLAZA 5.0)
Identifier: 16.2.5.2
Parent bin: RNA processing > pre-mRNA splicing > spliceosome-associated non-snRNP MOS4-associated complex (MAC)
Child terms with annotated genes: RNA processing > pre-mRNA splicing > spliceosome-associated non-snRNP MOS4-associated complex (MAC) > associated components > component MAC5 (2); RNA processing > pre-mRNA splicing > spliceosome-associated non-snRNP MOS4-associated complex (MAC) > associated components > component Bud13 (1); RNA processing > pre-mRNA splicing > spliceosome-associated non-snRNP MOS4-associated complex (MAC) > associated components > component Prp17 (1); RNA processing > pre-mRNA splicing > spliceosome-associated non-snRNP MOS4-associated complex (MAC) > associated components > component SKIP/MAC6 (2); RNA processing > pre-mRNA splicing > spliceosome-associated non-snRNP MOS4-associated complex (MAC) > associated components > component MAC7 (1); RNA processing > pre-mRNA splicing > spliceosome-associated non-snRNP MOS4-associated complex (MAC) > associated components > component ISY1/MAC8 (1); RNA processing > pre-mRNA splicing > spliceosome-associated non-snRNP MOS4-associated complex (MAC) > associated components > component SYF1/MAC9 (2); RNA processing > pre-mRNA splicing > spliceosome-associated non-snRNP MOS4-associated complex (MAC) > associated components > component CRN/MAC10 (2); RNA processing > pre-mRNA splicing > spliceosome-associated non-snRNP MOS4-associated complex (MAC) > associated components > component SYF2 (1); RNA processing > pre-mRNA splicing > spliceosome-associated non-snRNP MOS4-associated complex (MAC) > associated components > component MOS2 (1); RNA processing > pre-mRNA splicing > spliceosome-associated non-snRNP MOS4-associated complex (MAC) > associated components > component Bud31 (2)

RNA processing > pre-mRNA splicing > spliceosome-associated non-snRNP MOS4-associated complex (MAC) > associated components > component MAC5 (2):
- LOC8072573 (zinc finger CCCH domain-containing protein 40)
- LOC8073843 (zinc finger CCCH domain-containing protein 40)

RNA processing > pre-mRNA splicing > spliceosome-associated non-snRNP MOS4-associated complex (MAC) > associated components > component Bud13 (1):
LOC8068410

RNA processing > pre-mRNA splicing > spliceosome-associated non-snRNP MOS4-associated complex (MAC) > associated components > component Prp17 (1):
LOC8077090

RNA processing > pre-mRNA splicing > spliceosome-associated non-snRNP MOS4-associated complex (MAC) > associated components > component SKIP/MAC6 (2):
- LOC8080041 (SNW/SKI-interacting protein)
- LOC8075185 (SNW/SKI-interacting protein)

RNA processing > pre-mRNA splicing > spliceosome-associated non-snRNP MOS4-associated complex (MAC) > associated components > component MAC7 (1):
- LOC8077122 (intron-binding protein aquarius)

RNA processing > pre-mRNA splicing > spliceosome-associated non-snRNP MOS4-associated complex (MAC) > associated components > component ISY1/MAC8 (1):
LOC8072425

RNA processing > pre-mRNA splicing > spliceosome-associated non-snRNP MOS4-associated complex (MAC) > associated components > component SYF1/MAC9 (2):
LOC8073102, Sobic.010G097100

RNA processing > pre-mRNA splicing > spliceosome-associated non-snRNP MOS4-associated complex (MAC) > associated components > component CRN/MAC10 (2):
LOC8054178, LOC8076963

RNA processing > pre-mRNA splicing > spliceosome-associated non-snRNP MOS4-associated complex (MAC) > associated components > component SYF2 (1):
LOC8065609

RNA processing > pre-mRNA splicing > spliceosome-associated non-snRNP MOS4-associated complex (MAC) > associated components > component MOS2 (1):
LOC8054329

RNA processing > pre-mRNA splicing > spliceosome-associated non-snRNP MOS4-associated complex (MAC) > associated components > component Bud31 (2):
- LOC110430370 (protein BUD31 homolog 2)
- LOC8058939 (protein BUD31 homolog 1)
